UDP-N-acetyl-alpha-D-glucosamine biosynthesis in Nocardioides albertanoniae

Class: Nucleotide-sugar biosynthesis. Proteins placed by automatic annotation (unreviewed entries).

Sub-pathway: UDP-N-acetyl-alpha-D-glucosamine from N-acetyl-alpha-D-glucosamine 1-phosphate
Step 1 of 1: UDP-N-acetylglucosamine diphosphorylase (EC 2.7.7.23); glucosamine-1-phosphate N-acetyltransferase (EC 2.3.1.157). Genes: glmU (FB381_1132, A0A543A3U3)
  N-acetyl-alpha-D-glucosamine 1-phosphate + UTP + H(+) = UDP-N-acetyl-alpha-D-glucosamine + diphosphate [RHEA:13509]
  alpha-D-glucosamine 1-phosphate + acetyl-CoA = N-acetyl-alpha-D-glucosamine 1-phosphate + CoA + H(+) [RHEA:13725]
